Organism: Rattus norvegicus (translated from human by orthology)

Regulation collected from pathway and interaction resources:
1. Pdpk1 acts on [this gene product] [HPRD, PhosphoPoint, SPIKE; PMID 16169070]
2. Binding partners, no direction known: A0A8I5ZUP3 [HINT, IntAct, SPIKE; PMID 17353931, 22407294, 33961781, 17145710]; Gadd45g [DIP, Lit-BM-17; PMID 11022036]; Pcna [DIP, Lit-BM-17; PMID 10930425, 11682605, 8861913, 9305916]

Target: Cdan1
Identifier: D4A1U4